A KEGG organism pathway
Organism: Actinomarinicola tropica (Prokaryotes > Bacteria > Actinomycetota > Actinomarinicola)
Projected from a reference pathway through KEGG orthologs, so not all of it need apply to this organism.

## Reactions
Acetyl-CoA <=> Acetoacetyl-CoA. 2 Acetyl-CoA <=> CoA + Acetoacetyl-CoA (R00238, EC 2.3.1.9). Catalysed by acetyl-CoA C-acetyltransferase: GH723_00420, GH723_02205, GH723_05430, GH723_15700, GH723_16635.
Acetoacetate => Acetoacetyl-CoA. ATP + Acetoacetate + CoA <=> AMP + Diphosphate + Acetoacetyl-CoA (R01357, EC 6.2.1.16). Catalysed by acetoacetyl-CoA synthetase: GH723_03775.
Propan-2-ol <=> Acetone. Propan-2-ol + NAD+ <=> Acetone + NADH + H+ (R10703, EC 1.1.1.-). Catalysed by alcohol dehydrogenase: GH723_02775, GH723_12195.
Succinate <=> Fumarate. Quinone + Succinate <=> Hydroquinone + Fumarate (R02164, EC 1.3.5.1). Catalysed by succinate dehydrogenase flavoprotein subunit: sdhA (GH723_01855); succinate dehydrogenase iron-sulfur subunit: GH723_01850; succinate dehydrogenase cytochrome b subunit: GH723_01860.
Pyruvate => (S)-2-Acetolactate. (S)-2-Acetolactate + CO2 <=> 2 Pyruvate (R00226, EC 2.2.1.6). Catalysed by acetolactate synthase I/II/III large subunit: GH723_05905, GH723_08435; acetolactate synthase I/III small subunit: ilvN (GH723_05910).
Pyruvate => Acetyl-CoA. 2 Reduced ferredoxin + Acetyl-CoA + CO2 + 2 H+ <=> 2 Oxidized ferredoxin + Pyruvate + CoA (R01196, EC 1.2.7.1, 1.2.7.11). Catalysed by 2-oxoglutarate/2-oxoacid ferredoxin oxidoreductase subunit alpha: GH723_08990; 2-oxoglutarate/2-oxoacid ferredoxin oxidoreductase subunit beta: GH723_08995; pyruvate-ferredoxin/flavodoxin oxidoreductase: nifJ (GH723_11480).
(S)-3-Hydroxybutanoyl-CoA <=> Acetoacetyl-CoA. (S)-3-Hydroxybutanoyl-CoA + NADP+ <=> Acetoacetyl-CoA + NADPH + H+ (R01976, EC 1.1.1.157). Catalysed by 3-hydroxybutyryl-CoA dehydrogenase: GH723_16465.
Crotonoyl-CoA => Butanoyl-CoA. Butanoyl-CoA + NADP+ <=> Crotonoyl-CoA + NADPH + H+ (R09738, EC 1.3.1.86). Catalysed by crotonyl-CoA reductase: ccrA (GH723_16625).

Name of this pathway: Butanoate metabolism - Actinomarinicola tropica
KEGG pathway atq00650
Class: Metabolism > Carbohydrate metabolism
